Organism: Shimia haliotis. Proteins placed by automatic annotation (unreviewed entries).

Sub-pathway: 5-aminolevulinate from glycine
Step 1 of 1: 5-aminolevulinate synthase (EC 2.3.1.37). Genes: SAMN04488036_101408 (A0A1I4AJG2)
  succinyl-CoA + glycine + H(+) = 5-aminolevulinate + CO2 + CoA [RHEA:12921]

Sub-pathway: coproporphyrinogen-III from 5-aminolevulinate
Step 1 of 4: porphobilinogen synthase (EC 4.2.1.24). Genes: SAMN04488036_101801 (A0A1I4B6Z3)
  2 5-aminolevulinate = porphobilinogen + 2 H2O + H(+) [RHEA:24064]
Step 2 of 4: hydroxymethylbilane synthase (EC 2.5.1.61). Genes: hemC (SAMN04488036_10933, A0A1I4GM07)
  4 porphobilinogen + H2O = hydroxymethylbilane + 4 NH4(+) [RHEA:13185]
Step 4 of 4: uroporphyrinogen decarboxylase (EC 4.1.1.37). Genes: hemE (SAMN04488036_10932, A0A1I4GLZ0)
  uroporphyrinogen III + 4 H(+) = coproporphyrinogen III + 4 CO2 [RHEA:19865]

Sub-pathway: protoporphyrinogen-IX from coproporphyrinogen-III (AdoMet route)
Step 1 of 1: coproporphyrinogen dehydrogenase (EC 1.3.98.3). Genes: SAMN04488036_10952 (A0A1I4GMZ6)
  coproporphyrinogen III + 2 S-adenosyl-L-methionine = protoporphyrinogen IX + 2 5'-deoxyadenosine + 2 L-methionine + 2 CO2 [RHEA:15425]

Sub-pathway: protoporphyrin-IX from protoporphyrinogen-IX
Step 1 of 1. Genes: SAMN04488036_104230 (A0A1I4EE72)
  protoporphyrinogen IX + 3 A = protoporphyrin IX + 3 AH2 [RHEA:62000]

Pathway: protoporphyrin-IX biosynthesis (porphyrin-containing compound metabolism) in Shimia haliotis.
